A KEGG organism pathway
Organism: Macrosteles quadrilineatus (aster leafhopper) (Eukaryotes > Animals > Insects > other Insecta)
Derived from the reference map by orthology, which does not show that the pathway is active here.

Genes
- Irbp (128998018): X-ray repair cross-complementing protein 6 isoform X1 [K10884]
- 128990423: X-ray repair cross-complementing protein 5-like isoform X1 [K10885]
- 129001994: protein artemis-like isoform X1 [K10887; EC 3.1.-.-]
- 129003964: protein artemis-like isoform X1 [K10887; EC 3.1.-.-]
- 128983516: DNA polymerase lambda-like isoform X1 [K03512; EC 2.7.7.7, 4.2.99.-]
- DNAlig4 (128997322): LOW QUALITY PROTEIN: DNA ligase 4 [K10777; EC 6.5.1.1]
- rad50 (128985903): DNA repair protein RAD50 [K10866; EC 3.6.-.-]
- mre11 (128991087): double-strand break repair protein MRE11 [K10865]
- 128988559: flap endonuclease 1-like [K04799; EC 3.1.-.-]
- 128988563: flap endonuclease 1-like [K04799; EC 3.1.-.-]
- 128994653: flap endonuclease 1-like [K04799; EC 3.1.-.-]
- 128995128: flap endonuclease 1-like [K04799; EC 3.1.-.-]

The pathway described above: Non-homologous end-joining - Macrosteles quadrilineatus (aster leafhopper)
KEGG pathway mqu03450
Class: Genetic Information Processing > Replication and repair
